UDP-alpha-D-xylose biosynthesis in Rhizobium etli CFN 42

Class: Nucleotide-sugar biosynthesis. Proteins placed by automatic annotation (unreviewed entries).

Other members. Genes: rmlB (RHE_PB00058, Q2K1Y8), RHE_CH01360 (Q2KAH3), RHE_CH00068 (Q2KE42)
